One subsystem of Rhodococcus_sp__Leaf225_SEED_model (roschlec/phdproject), a genome-scale metabolic model of Rhodococcus sp. Leaf225: 3 reactions and 17 genes.
The model file names no subsystems; reactions are grouped by the subsystem or pathway that their identifiers have in BiGG, VMH, KEGG or MetaCyc, so a group may be only a fragment of its pathway.

reaction | equation | compartment | EC | gene rule | PMID
trans-3-Chloro-2-propene-1-ol:NAD+ oxidoreductase | NAD + trans-3-Chloro-2-propene-1-ol ⇌ NADH + H+ + 3-Chloroallyl aldehyde | cytosol_0 | 1.1.1.1 | fig|1736300.4.peg.69 or fig|1736300.4.peg.81 or fig|1736300.4.peg.1176 or fig|1736300.4.peg.19 or fig|1736300.4.peg.776 or fig|1736300.4.peg.3555 or fig|1736300.4.peg.719 or fig|1736300.4.peg.4055 or fig|1736300.4.peg.1306 or fig|1736300.4.peg.3289 or fig|1736300.4.peg.2467 or fig|1736300.4.peg.1485 or fig|1736300.4.peg.4416 | -
cis-3-Chloro-2-propene-1-ol:NAD+ oxidoreductase | NAD + cis-3-Chloro-2-propene-1-ol ⇌ NADH + H+ + cis-3-Chloroallyl aldehyde | cytosol_0 | 1.1.1.1 | fig|1736300.4.peg.19 or fig|1736300.4.peg.776 or fig|1736300.4.peg.3555 or fig|1736300.4.peg.1176 or fig|1736300.4.peg.81 or fig|1736300.4.peg.69 or fig|1736300.4.peg.4416 or fig|1736300.4.peg.1485 or fig|1736300.4.peg.3289 or fig|1736300.4.peg.2467 or fig|1736300.4.peg.1306 or fig|1736300.4.peg.4055 or fig|1736300.4.peg.719 | -
dichloromethane chloride lyase adding H2O chloride hydrolysing formaldehyde forming | H2O + Dichloromethane ⇌ Formaldehyde + 2 H+ + 2 Cl- | cytosol_0 | 4.5.1.3 | fig|1736300.4.peg.3307 or fig|1736300.4.peg.1280 or fig|1736300.4.peg.1210 or fig|1736300.4.peg.3504 | -

Subsystem: Chloroalkane and chloroalkene degradation